Pyrimidine metabolism - Edwardsiella sp. LADL05-105
KEGG pathway edl00240
Organism: Edwardsiella sp. LADL05-105 (Prokaryotes > Bacteria > Enterobacteria > Edwardsiella)
Projected from a reference pathway through KEGG orthologs, so not all of it need apply to this organism.
Class: Metabolism > Nucleotide metabolism

De novo pyrimidine biosynthesis, glutamine (+ PRPP) => UMP (module M00051, complete in this genome):
Step 1: L-Glutamine => Carbamoyl phosphate. 2 ATP + L-Glutamine + HCO3- + H2O <=> 2 ADP + Orthophosphate + L-Glutamate + Carbamoyl phosphate (R00575, EC 6.3.5.5). Catalysed by carbamoyl-phosphate synthase large subunit: carB (AAZ33_02810); carbamoyl-phosphate synthase small subunit: carA (AAZ33_02805).
Step 2: Carbamoyl phosphate => N-Carbamoyl-L-aspartate. Carbamoyl phosphate + L-Aspartate <=> Orthophosphate + N-Carbamoyl-L-aspartate (R01397, EC 2.1.3.2). Catalysed by aspartate carbamoyltransferase catalytic subunit: pyrB (AAZ33_16210); aspartate carbamoyltransferase regulatory subunit: pyrI (AAZ33_16205).
Step 3: N-Carbamoyl-L-aspartate <=> (S)-Dihydroorotate. (S)-Dihydroorotate + H2O <=> N-Carbamoyl-L-aspartate (R01993, EC 3.5.2.3). Catalysed by dihydroorotase: pyrC (AAZ33_11185).
Step 4: (S)-Dihydroorotate <=> Orotate. (S)-Dihydroorotate + Quinone <=> Orotate + Hydroquinone (R01868, EC 1.3.5.2). Catalysed by dihydroorotate dehydrogenase: pyrD (AAZ33_06460).
Step 5: Orotate + 5-Phospho-alpha-D-ribose 1-diphosphate <=> Orotidine 5'-phosphate. Orotidine 5'-phosphate + Diphosphate <=> Orotate + 5-Phospho-alpha-D-ribose 1-diphosphate (R01870, EC 2.4.2.10). Catalysed by orotate phosphoribosyltransferase: pyrE (AAZ33_00185).
Step 6: Orotidine 5'-phosphate => UMP. Orotidine 5'-phosphate <=> UMP + CO2 (R00965, EC 4.1.1.23). Catalysed by orotidine-5'-phosphate decarboxylase: pyrF (AAZ33_11050).

Pyrimidine deoxyribonucleotide biosynthesis, UDP => dTTP (module M00938, complete in this genome):
Step 1: UDP => dUDP. dUDP + Thioredoxin disulfide + H2O <=> Thioredoxin + UDP (R02018, EC 1.17.4.1). Catalysed by ribonucleoside-diphosphate reductase alpha chain: nrdA (AAZ33_12215); ribonucleoside-diphosphate reductase beta chain: nrdB (AAZ33_12220).
Step 2: dUDP <=> dUTP. ATP + dUDP <=> ADP + dUTP (R02331, EC 2.7.4.6). Catalysed by nucleoside-diphosphate kinase: ndk (AAZ33_14925).
Step 3: dUTP => dUMP. dUTP + H2O <=> dUMP + Diphosphate (R02100, EC 3.6.1.23). Catalysed by dUTP diphosphatase: dut (AAZ33_00195).
Step 4: dUMP => dTMP. dUMP + 5,10-Methylenetetrahydrofolate <=> Dihydrofolate + dTMP (R02101, EC 2.1.1.45). Catalysed by thymidylate synthase: thyA (AAZ33_03325), AAZ33_05180.
Step 5: dTMP => dTDP. ATP + dTMP <=> ADP + dTDP (R02094, EC 2.7.4.9). Catalysed by dTMP kinase: tmk (AAZ33_11100).
Step 6: dTDP <=> dTTP. ATP + dTDP <=> ADP + dTTP (R02093, EC 2.7.4.6). Catalysed by nucleoside-diphosphate kinase: ndk.

Pyrimidine ribonucleotide biosynthesis, UMP => UDP/UTP,CDP/CTP (module M00052, complete in this genome):
Step 1: UMP <=> UDP. ATP + UMP <=> ADP + UDP (R00158, EC 2.7.4.22). Catalysed by uridylate kinase: pyrH (AAZ33_03495).
Step 2: UDP <=> UTP. ATP + UDP <=> ADP + UTP (R00156, EC 2.7.4.6). Catalysed by nucleoside-diphosphate kinase: ndk.
Step 3: UTP => CTP. ATP + UTP + Ammonia <=> ADP + Orthophosphate + CTP (R00571, EC 6.3.4.2). Catalysed by CTP synthase: pyrG (AAZ33_14315). Alternatively: ATP + UTP + L-Glutamine + H2O <=> ADP + Orthophosphate + CTP + L-Glutamate (R00573, EC 6.3.4.2). Catalysed by CTP synthase: pyrG.
Step 4: CTP <=> CDP. ATP + CDP <=> ADP + CTP (R00570, EC 2.7.4.6). Catalysed by nucleoside-diphosphate kinase: ndk.

Deoxyribonucleotide biosynthesis, ADP/GDP/CDP/UDP => dATP/dGTP/dCTP/dUTP (module M00053, complete in this genome):
Step 1: ADP => dADP. dADP + Thioredoxin disulfide + H2O <=> Thioredoxin + ADP (R02017, EC 1.17.4.1). Catalysed by ribonucleoside-diphosphate reductase alpha chain: nrdA; ribonucleoside-diphosphate reductase beta chain: nrdB.
Step 2: dADP => dATP. ATP + dADP <=> ADP + dATP (R01137, EC 2.7.4.6). Catalysed by nucleoside-diphosphate kinase: ndk.
Step 3: New starting compound: GDP => dGDP. dGDP + Thioredoxin disulfide + H2O <=> GDP + Thioredoxin (R02019, EC 1.17.4.1). Catalysed by ribonucleoside-diphosphate reductase alpha chain: nrdA; ribonucleoside-diphosphate reductase beta chain: nrdB.
Step 4: dGDP => dGTP. ATP + dGDP <=> ADP + dGTP (R01857, EC 2.7.4.6). Catalysed by nucleoside-diphosphate kinase: ndk.
Step 5: New starting compound: CDP => dCDP. dCDP + Thioredoxin disulfide + H2O <=> Thioredoxin + CDP (R02024, EC 1.17.4.1). Catalysed by ribonucleoside-diphosphate reductase alpha chain: nrdA; ribonucleoside-diphosphate reductase beta chain: nrdB.
Step 6: dCDP <=> dCTP. ATP + dCDP <=> ADP + dCTP (R02326, EC 2.7.4.6). Catalysed by nucleoside-diphosphate kinase: ndk.
Step 7: New starting compound: UDP => dUDP. Reaction R02018 (nrdA, nrdB), as in step 1 of module M00938.
Step 8: dUDP <=> dUTP. Reaction R02331 (ndk), as in step 2 of module M00938.

Further reactions:
* 5,6-Dihydrouracil <=> 3-Ureidopropionate. 5,6-Dihydrouracil + H2O <=> 3-Ureidopropionate (R02269, EC 3.5.2.2). Catalysed by dihydropyrimidinase: hydA (AAZ33_16565).
* (R)-5,6-Dihydrothymine <=> (R)-3-Ureidoisobutyrate. (R)-5,6-Dihydrothymine + H2O <=> (R)-3-Ureidoisobutyrate (R03055, EC 3.5.2.2). Catalysed by dihydropyrimidinase: hydA.
* 3-Oxopropanoate => 3-Hydroxypropanoate. 3-Hydroxypropanoate + NADP+ <=> 3-Oxopropanoate + NADPH + H+ (R09289, EC 1.1.1.-). Catalysed by 3-hydroxy acid dehydrogenase / malonic semialdehyde reductase: ydfG (AAZ33_08900).
* Uracil => UMP. UMP + Diphosphate <=> Uracil + 5-Phospho-alpha-D-ribose 1-diphosphate (R00966, EC 2.4.2.9). Catalysed by uracil phosphoribosyltransferase: upp (AAZ33_05635).
* UMP => Uridine. UMP + H2O <=> Uridine + Orthophosphate (R00963, EC 3.1.3.5, 3.1.3.-). Catalysed by 5'-nucleotidase: AAZ33_13850; 5'/3'-nucleotidase: surE (AAZ33_15315); pyrimidine 5'-nucleotidase: yjjG (AAZ33_04970); 5'-nucleotidase / UDP-sugar diphosphatase: ushA (AAZ33_05410).
* Uridine => UMP. ATP + Uridine <=> ADP + UMP (R00964, EC 2.7.1.48). Catalysed by uridine kinase: udk (AAZ33_06150).
* UMP => Uracil. UMP + H2O <=> Uracil + D-Ribose 5-phosphate (R12955, EC 3.2.2.10). Catalysed by pyrimidine/purine-5'-nucleotide nucleosidase: ppnN (AAZ33_03435).
* Uridine => UMP. UTP + Uridine <=> UDP + UMP (R00967). Catalysed by uridine kinase: udk.
* Uridine => UMP. GTP + Uridine <=> GDP + UMP (R00968, EC 2.7.1.48). Catalysed by uridine kinase: udk.
* Uridine => UMP. ITP + Uridine <=> IDP + UMP (R00970). Catalysed by uridine kinase: udk.
* Uridine => Uracil. Uridine + H2O <=> Uracil + D-Ribose (R01080, EC 3.2.2.3, 3.2.2.8). Catalysed by pyrimidine-specific ribonucleoside hydrolase: rihA (AAZ33_13955), rihA (AAZ33_13960).
* Uridine <=> Uracil. Uridine + Orthophosphate <=> Uracil + alpha-D-Ribose 1-phosphate (R01876, EC 2.4.2.2, 2.4.2.3). Catalysed by uridine phosphorylase: udp (AAZ33_00595), AAZ33_15805; purine/pyrimidine-nucleoside phosphorylase: ppnP (AAZ33_05565).
* Uridine => UMP. dGTP + Uridine <=> dGDP + UMP (R01880). Catalysed by uridine kinase: udk.
* Uridine => UMP. dTTP + Uridine <=> dTDP + UMP (R02097). Catalysed by uridine kinase: udk.
* Uridine => UMP. dCTP + Uridine <=> dCDP + UMP (R02327). Catalysed by uridine kinase: udk.
* Uridine => UMP. dUTP + Uridine <=> dUDP + UMP (R02332). Catalysed by uridine kinase: udk.
* dUMP => dUDP. ATP + dUMP <=> ADP + dUDP (R02098, EC 2.7.4.9). Catalysed by dTMP kinase: tmk.
* dUMP => Deoxyuridine. dUMP + H2O <=> Deoxyuridine + Orthophosphate (R02102, EC 3.1.3.5, 3.1.3.89, 3.1.3.-). Catalysed by 5'-nucleotidase: AAZ33_13850; 5'/3'-nucleotidase: surE; 5'-deoxynucleotidase: yfbR (AAZ33_12470); pyrimidine 5'-nucleotidase: yjjG; 5'-nucleotidase / UDP-sugar diphosphatase: ushA.
* Deoxyuridine => dUMP. ATP + Deoxyuridine <=> ADP + dUMP (R02099, EC 2.7.1.21). Catalysed by thymidine kinase: AAZ33_07815.
* Deoxyuridine <=> Uracil. Deoxyuridine + Orthophosphate <=> Uracil + 2-Deoxy-D-ribose 1-phosphate (R02484, EC 2.4.2.3, 2.4.2.4). Catalysed by uridine phosphorylase: udp, AAZ33_15805; thymidine phosphorylase: deoA (AAZ33_02280).
* dTMP => Thymidine. dTMP + H2O <=> Thymidine + Orthophosphate (R01569, EC 3.1.3.5, 3.1.3.89, 3.1.3.-). Catalysed by 5'-nucleotidase: AAZ33_13850; 5'/3'-nucleotidase: surE; 5'-deoxynucleotidase: yfbR; pyrimidine 5'-nucleotidase: yjjG; 5'-nucleotidase / UDP-sugar diphosphatase: ushA.
* Thymidine => dTMP. ATP + Thymidine <=> ADP + dTMP (R01567, EC 2.7.1.21). Catalysed by thymidine kinase: AAZ33_07815.
* dTMP => Thymine. dTMP + H2O <=> Thymine + 2-Deoxy-D-ribose 1-phosphate (R12956, EC 3.2.2.10). Catalysed by pyrimidine/purine-5'-nucleotide nucleosidase: ppnN.
* Thymidine <=> Thymine + 2-Deoxy-D-ribose 1-phosphate. Thymidine + Orthophosphate <=> Thymine + 2-Deoxy-D-ribose 1-phosphate (R01570, EC 2.4.2.2, 2.4.2.4). Catalysed by thymidine phosphorylase: deoA; purine/pyrimidine-nucleoside phosphorylase: ppnP.
* dTTP => dTMP. dTTP + H2O <=> dTMP + Diphosphate (R11323, EC 3.6.1.9). Catalysed by nucleoside triphosphate diphosphatase: mazG (AAZ33_14320).
* UTP => UMP. UTP + H2O <=> UMP + Diphosphate (R00662, EC 3.6.1.9). Catalysed by nucleoside triphosphate diphosphatase: mazG.
* UTP => dUTP. UTP + Formate <=> dUTP + CO2 + H2O (R11635, EC 1.1.98.6). Catalysed by ribonucleoside-triphosphate reductase (formate): nrdD (AAZ33_01965).
* CTP => CMP. CTP + H2O <=> CMP + Diphosphate (R00515, EC 3.6.1.65, 3.6.1.9). Catalysed by nucleoside triphosphate diphosphatase: mazG; (d)CTP diphosphatase: AAZ33_07765.
* CMP => Cytosine. CMP + H2O <=> Cytosine + D-Ribose 5-phosphate (R00510, EC 3.2.2.10). Catalysed by pyrimidine/purine-5'-nucleotide nucleosidase: ppnN.
* Cytosine => Uracil. Cytosine + H2O <=> Uracil + Ammonia (R00974, EC 3.5.4.1). Catalysed by cytosine/creatinine deaminase: AAZ33_16990.
* Cytosine <=> Cytidine. Cytidine + Orthophosphate <=> Cytosine + alpha-D-Ribose 1-phosphate (R02296, EC 2.4.2.2). Catalysed by purine/pyrimidine-nucleoside phosphorylase: ppnP.
* Cytidine => CMP. ATP + Cytidine <=> ADP + CMP (R00513, EC 2.7.1.48). Catalysed by uridine kinase: udk.
* CMP => Cytidine. CMP + H2O <=> Cytidine + Orthophosphate (R00511, EC 3.1.3.5, 3.1.3.-). Catalysed by 5'-nucleotidase: AAZ33_13850; 5'/3'-nucleotidase: surE; pyrimidine 5'-nucleotidase: yjjG; 5'-nucleotidase / UDP-sugar diphosphatase: ushA.
* Cytidine => CMP. UTP + Cytidine <=> UDP + CMP (R00516). Catalysed by uridine kinase: udk.
* CMP <=> CDP. ATP + CMP <=> ADP + CDP (R00512, EC 2.7.4.25). Catalysed by CMP/dCMP kinase: cmk (AAZ33_11430).
* dCTP => dCMP. dCTP + H2O <=> dCMP + Diphosphate (R01668, EC 3.6.1.65). Catalysed by (d)CTP diphosphatase: AAZ33_07765.
* dCMP => Deoxycytidine. dCMP + H2O <=> Deoxycytidine + Orthophosphate (R01664, EC 3.1.3.5, 3.1.3.89, 3.1.3.-). Catalysed by 5'-nucleotidase: AAZ33_13850; 5'/3'-nucleotidase: surE; 5'-deoxynucleotidase: yfbR; pyrimidine 5'-nucleotidase: yjjG; 5'-nucleotidase / UDP-sugar diphosphatase: ushA.
* dCMP <=> dCDP. ATP + dCMP <=> ADP + dCDP (R01665, EC 2.7.4.25). Catalysed by CMP/dCMP kinase: cmk.
* 2'-Deoxy-5-hydroxymethylcytidine-5'-diphosphate => 2'-Deoxy-5-hydroxymethylcytidine-5'-triphosphate. 2'-Deoxy-5-hydroxymethylcytidine-5'-diphosphate + ATP <=> 2'-Deoxy-5-hydroxymethylcytidine-5'-triphosphate + ADP (R00139, EC 2.7.4.6). Catalysed by nucleoside-diphosphate kinase: ndk.
* Deoxycytidine => Deoxyuridine. Deoxycytidine + H2O <=> Deoxyuridine + Ammonia (R02485, EC 3.5.4.5). Catalysed by cytidine deaminase: cdd (AAZ33_06060).
* dCTP => dUTP. dCTP + H2O <=> dUTP + Ammonia (R02325, EC 3.5.4.13). Catalysed by dCTP deaminase: dcd (AAZ33_06160).
* Cytidine => CMP. GTP + Cytidine <=> GDP + CMP (R00517, EC 2.7.1.48). Catalysed by uridine kinase: udk.
* Cytidine => CMP. dATP + Cytidine <=> dADP + CMP (R01548). Catalysed by uridine kinase: udk.
* Cytidine => Uridine. Cytidine + H2O <=> Uridine + Ammonia (R01878, EC 3.5.4.5). Catalysed by cytidine deaminase: cdd.
* Cytidine => CMP. dGTP + Cytidine <=> dGDP + CMP (R02091). Catalysed by uridine kinase: udk.
* Cytidine => Cytosine. Cytidine + H2O <=> Cytosine + D-Ribose (R02137, EC 3.2.2.8). Catalysed by pyrimidine-specific ribonucleoside hydrolase: rihA.
* Cytidine => CMP. dCTP + Cytidine <=> dCDP + CMP (R02371). Catalysed by uridine kinase: udk.
* Cytidine => CMP. dUTP + Cytidine <=> dUDP + CMP (R02372). Catalysed by uridine kinase: udk.
* CTP => dCTP. CTP + Formate <=> dCTP + CO2 + H2O (R11636, EC 1.1.98.6). Catalysed by ribonucleoside-triphosphate reductase (formate): nrdD.
* 5-Methylcytosine => Thymine. 5-Methylcytosine + H2O <=> Thymine + Ammonia (R01411, EC 3.5.4.1). Catalysed by cytosine/creatinine deaminase: AAZ33_16990.
* 3'-UMP => Uridine. 3'-UMP + H2O <=> Uridine + Orthophosphate (R01877, EC 3.1.3.6). Catalysed by 5'/3'-nucleotidase: surE.
* 3'-CMP => Cytidine. 3'-CMP + H2O <=> Cytidine + Orthophosphate (R02370, EC 3.1.3.6). Catalysed by 5'/3'-nucleotidase: surE.

Modules complete in this genome:
* De novo pyrimidine biosynthesis, glutamine (+ PRPP) => UMP (M00051)
* Pyrimidine ribonucleotide biosynthesis, UMP => UDP/UTP,CDP/CTP (M00052)
* Deoxyribonucleotide biosynthesis, ADP/GDP/CDP/UDP => dATP/dGTP/dCTP/dUTP (M00053)
* Pyrimidine deoxyribonucleotide biosynthesis, UDP => dTTP (M00938)
